One subsystem of EMBL GEMs Aquisalimonas asiatica CGMCC 1 6291, a genome-scale metabolic model of Aquisalimonas asiatica CGMCC 1 6291: 3 reactions and 4 genes.
The model file names no subsystems; reactions are grouped by the subsystem or pathway that their identifiers have in BiGG, VMH, KEGG or MetaCyc, so a group may be only a fragment of its pathway.

reaction | equation | compartment | EC | gene rule | PMID
ACP1 FMN | FMN + H2O → Phosphate + Riboflavin | cytosol | 3.1.3.2 | WP_091641160.1 | -
GTP cyclohydrolase II | GTP + 3 H2O → Formate + 2 H+ + Diphosphate + 2 5 Diamino 6 hydroxy 4 5 phosphoribosylamino pyrimidine | cytosol | - | WP_091643600.1 or WP_091645535.1 | -
Diaminohydroxyphosphoribosylaminopyrimidine deaminase | H+ + H2O + 2 5 Diamino 6 hydroxy 4 5 phosphoribosylamino pyrimidine → 5-Amino-6-(5'-phosphoribosylamino)uracil + Ammonium | cytosol | - | WP_091645531.1 | -

Subsystem: Riboflavin metabolism